Lysine biosynthesis in Candidatus Vallotia cooleyia

Genome GCF_020541305.1 (Betaproteobacteria); 7 of 12 orthologous groups present.

- MetL1, Aspartate kinase (COG0527; EC 2.7.2.4): GJV44_RS02650 (WP_226806216.1, 417 aa)
  L-aspartate + ATP = 4-phospho-L-aspartate + ADP
- Asd, Aspartate-semialdehyde dehydrogenase (COG0136; EC 1.2.1.11): GJV44_RS02960 (WP_226806277.1, 371 aa)
  L-aspartate 4-semialdehyde + phosphate + NADP(+) = 4-phospho-L-aspartate + NADPH + H(+)
- DapA, 4-hydroxy-tetrahydrodipicolinate synthase (COG0329; EC 4.3.3.7): GJV44_RS02705 (WP_226806236.1, 300 aa)
  L-aspartate 4-semialdehyde + pyruvate = (2S,4S)-4-hydroxy-2,3,4,5-tetrahydrodipicolinate + H2O + H(+)
- DapB, 4-hydroxy-tetrahydrodipicolinate reductase (COG0289; EC 1.17.1.8): GJV44_RS02000 (WP_226806869.1, 265 aa)
  (1) (S)-2,3,4,5-tetrahydrodipicolinate + NAD(+) + H2O = (2S,4S)-4-hydroxy-2,3,4,5-tetrahydrodipicolinate + NADH + H(+). (2) (S)-2,3,4,5-tetrahydrodipicolinate + NADP(+) + H2O = (2S,4S)-4-hydroxy-2,3,4,5-tetrahydrodipicolinate + NADPH + H(+)
- DapD, Tetrahydrodipicolinate N-succinyltransferase (COG2171; EC 2.3.1.117): GJV44_RS00590 (WP_226806585.1, 275 aa)
  (S)-2,3,4,5-tetrahydrodipicolinate + succinyl-CoA + H2O = (S)-2-succinylamino-6-oxoheptanedioate + CoA
- DapF, Diaminopimelate epimerase (COG0253; EC 5.1.1.7): GJV44_RS04140 (WP_226806461.1, 292 aa)
  (2S,6S)-2,6-diaminopimelate = meso-2,6-diaminopimelate
- LysA, Diaminopimelate decarboxylase (COG0019; EC 4.1.1.20): GJV44_RS02485 (WP_226806177.1, 420 aa)
  meso-2,6-diaminopimelate + H(+) = L-lysine + CO2
Not found in this genome: AbgB (COG1473), ARO8 (COG1167), LysX (COG0189), Lys2b (COG3320), Saccharopine reductase (COG1748)
